Organism: Rattus norvegicus (translated from human by orthology)

Regulation collected from pathway and interaction resources:
1. [this gene product] ([this gene product]) acts on [this gene product] [HINT, PhosphoSite, phosphoELM; PMID 18258260, 12138090, 9016777]
2. A0A8J8XNH3 acts on [this gene product] [DOMINO, HINT, HPRD, Lit-BM-17, PhosphoPoint; PMID 12138090, 16741966]
3. A6HJQ8 acts on [this gene product] [PhosphoPoint, SPIKE; PMID 14743216, 17145710]
4. Map3k1 acts on [this gene product] [PhosphoPoint, SPIKE; PMID 14743216, 17145710]
5. Prkca acts on [this gene product] [HPRD, PhosphoPoint, PhosphoSite, SIGNOR; PMID 12138090, 9016777]
6. Signalling regulators without a cited paper, each activates [this gene product]: Eif5b, Eif6 [Wang]
7. Myc (Myc proto-oncogene protein) induces transcription of [this gene product] [DoRothEA-A, ENCODE-proximal, HOCOMOCO, HTRI, HTRIdb, JASPAR, RegNetwork, TFactS, TRED, DoRothEA confidence A; PMID 11085504, 12695333]
8. A0A0G2JSI8 regulates transcription of [this gene product] [HTRIdb; PMID 20610535]
9. Phosphorylation at Ser137 by Prkca [HPRD, KEA; PMID 12138090, 9016777]; [this gene product] [KEA; PMID 12138090, 9016777]; A0A8I6G4V0 [KEA; PMID 12138090, 9016777]
10. Phosphorylation at Ser168 by Prkca [HPRD, KEA, SIGNOR; PMID 12138090, 9016777]; [this gene product] [KEA; PMID 12138090, 9016777]; A0A8I6G4V0 [KEA; PMID 12138090, 9016777]; Prkca [SIGNOR; PMID 9016777]
11. Binding partners, no direction known: A0A8I5ZVN3 [HINT, Wang; PMID 25957688, 31160784, 35674491, 36259929, 36909531, 37020024, 37410842, 38383789]; A0A8I6AM85 [HINT, Wang; PMID 25957688, 26496610, 31160784, 35674491, 36259929, 36909531, 37020024, 37410842, 38383789]; A6K1C4 [HINT, Wang; PMID 25957688, 31160784, 35674491, 36259929, 36909531, 37020024, 37410842, 38383789]; LOC134480579 [HINT, Wang; PMID 25957688, 31160784, 35674491, 36259929, 36909531, 37020024, 37410842, 38383789]; LOC134480843 [HINT, Wang; PMID 25957688, 31160784, 35674491, 36259929, 36909531, 37020024, 37410842, 38383789]; Psen1 [DIP, Lit-BM-17; PMID 10508860]; Rpl11 [HINT, Wang; PMID 26496610, 35271311]; Rpl19 [HINT, Wang; PMID 26496610, 35271311]; Rpl21-ps25 [HINT, Wang; PMID 25957688, 31160784, 35674491, 36259929, 36909531, 37020024, 37410842, 38383789]; Rpl4-ps1 [HINT, Wang; PMID 26496610, 35271311]; Rpl5 [HINT, Wang; PMID 25957688, 26496610, 31160784, 35271311, 35674491, 36259929, 36909531, 37020024, 37410842, 38383789]; Rps16 [HINT, Wang; PMID 26496610, 35271311]; Src [DOMINO, HINT; PMID 12138090, 16741966]; Tbpl1 [HPRD, SPIKE; PMID 16169070]

Target: Rpl10
Identifier: Q6PDV7
Protein name: Large ribosomal subunit protein uL16